# Amino acid metabolism > biosynthesis > serine family > non-photorespiratory serine > phosphoserine aminotransferase

Organism: Glycine max
Source: MapMan bin assignment (PLAZA 5.0)

Genes assigned to this bin (3):
- LOC100779355 (phosphoserine aminotransferase 1, chloroplastic)
- LOC100798600 (phosphoserine aminotransferase 1, chloroplastic)
- LOC100795286 (phosphoserine aminotransferase 2, chloroplastic)

Identifier: 4.1.4.1.2
Parent bin: Amino acid metabolism > biosynthesis > serine family > non-photorespiratory serine
